A KEGG organism pathway
Organism: Agrobacterium fabrum (Prokaryotes > Bacteria > Alphaproteobacteria > Agrobacterium)
Projected from a reference pathway through KEGG orthologs, so not all of it need apply to this organism.

Reaction sequence 1
(1) Acetyl-CoA + Oxaloacetate <=> Citrate. Citrate + CoA <=> Acetyl-CoA + H2O + Oxaloacetate (R00351, EC 2.3.3.1). Catalysed by citrate synthase: cisY (Atu1392), Atu5306, Atu5307.
(2) Citrate <=> cis-Aconitate. Citrate <=> cis-Aconitate + H2O (R01325, EC 4.2.1.3). Catalysed by aconitate hydratase: acnA (Atu2685); aconitate hydratase 2 / 2-methylisocitrate dehydratase: acnB (Atu4734).
(3) cis-Aconitate <=> Isocitrate. Isocitrate <=> cis-Aconitate + H2O (R01900, EC 4.2.1.3). Catalysed by aconitate hydratase: acnA; aconitate hydratase 2 / 2-methylisocitrate dehydratase: acnB.
(4) Isocitrate => Glyoxylate. Isocitrate <=> Succinate + Glyoxylate (R00479, EC 4.1.3.1). Catalysed by isocitrate/methylisocitrate lyase: aceA (Atu0607).
(5) Acetyl-CoA + Glyoxylate <=> (S)-Malate. (S)-Malate + CoA <=> Acetyl-CoA + H2O + Glyoxylate (R00472, EC 2.3.3.9). Catalysed by malate synthase: glcB (Atu0047).
(6) (S)-Malate <=> Oxaloacetate. (S)-Malate + NAD+ <=> Oxaloacetate + NADH + H+ (R00342, EC 1.1.1.37). Catalysed by malate dehydrogenase: Atu2639.

Reaction sequence 2
(1) Propanoyl-CoA => (S)-Methylmalonyl-CoA. ATP + Propanoyl-CoA + HCO3- <=> ADP + Orthophosphate + (S)-Methylmalonyl-CoA (R01859, EC 6.4.1.3). Catalysed by propionyl-CoA carboxylase alpha subunit: pccA (Atu3581); propionyl-CoA carboxylase beta subunit: Atu3586; acetyl-CoA/propionyl-CoA/long-chain acyl-CoA carboxylase, biotin carboxylase, biotin carboxyl carrier protein: Atu3913.
(2) (S)-Methylmalonyl-CoA => (R)-Methylmalonyl-CoA. (R)-Methylmalonyl-CoA <=> (S)-Methylmalonyl-CoA (R02765, EC 5.1.99.1). Catalysed by methylmalonyl-CoA/ethylmalonyl-CoA epimerase: gloA (Atu3579).
(3) (R)-Methylmalonyl-CoA <=> Succinyl-CoA (R00833, EC 5.4.99.2). Catalysed by methylmalonyl-CoA mutase: mutA (Atu3580).

Further reactions
* Acetyl-CoA => Acetoacetyl-CoA. 2 Acetyl-CoA <=> CoA + Acetoacetyl-CoA (R00238, EC 2.3.1.9). Catalysed by acetyl-CoA C-acetyltransferase: Atu3475, phbA (Atu2769), Atu0502, acaB (Atu4823).
* Acetoacetyl-CoA => (R)-3-Hydroxybutanoyl-CoA. (R)-3-Hydroxybutanoyl-CoA + NADP+ <=> Acetoacetyl-CoA + NADPH + H+ (R01977, EC 1.1.1.36). Catalysed by acetoacetyl-CoA reductase: phbB (Atu2770).
* (2S)-Ethylmalonyl-CoA <=> (2R)-Ethylmalonyl-CoA (R09979, EC 5.1.99.1). Catalysed by methylmalonyl-CoA/ethylmalonyl-CoA epimerase: gloA.
* Glycolate + Oxygen <=> Glyoxylate + Hydrogen peroxide (R00475, EC 1.1.3.15). Catalysed by glycolate dehydrogenase FAD-linked subunit: glcD (Atu0665); glycolate dehydrogenase FAD-binding subunit: glcE (Atu0666); glycolate dehydrogenase iron-sulfur subunit: glcF (Atu0667).
* Hydrogen peroxide => Oxygen. 2 Hydrogen peroxide <=> Oxygen + 2 H2O (R00009, EC 1.11.1.6). Catalysed by catalase: catE (Atu5491).
* Glycolate => Glyoxylate. Glycolate + Acceptor <=> Glyoxylate + Reduced acceptor (R00476, EC 1.1.99.14). Catalysed by glycolate dehydrogenase FAD-linked subunit: glcD; glycolate dehydrogenase FAD-binding subunit: glcE; glycolate dehydrogenase iron-sulfur subunit: glcF.
* Acetate => Acetyl-CoA. ATP + Acetate + CoA <=> AMP + Diphosphate + Acetyl-CoA (R00235, EC 6.2.1.1). Catalysed by acetyl-CoA synthetase: acs (Atu2745).

Name of this pathway: Glyoxylate and dicarboxylate metabolism - Agrobacterium fabrum
KEGG pathway atu00630
Class: Metabolism > Carbohydrate metabolism

Modules complete in this genome
* Glyoxylate cycle (M00012)
* Propanoyl-CoA metabolism, propanoyl-CoA => succinyl-CoA (M00741)
* Glycine cleavage system (M00621)
